Organism: Marchantia polymorpha
Source: MapMan bin assignment (PLAZA 5.0)

Genes assigned to this bin (3):
- Mapoly0016s0077
- Mapoly0103s0049
- Mapoly0016s0076

MapMan bin: Protein homeostasis > proteolysis > protease inhibitor activities > Serpin protease inhibitor
Identifier: 19.4.6.1
Parent bin: Protein homeostasis > proteolysis > protease inhibitor activities
